AGORA2 Pseudomonas stutzeri ATCC 17588 LMG 11199: Purine synthesis
Organism: Pseudomonas stutzeri ATCC 17588 LMG 11199
12 reactions and 12 genes.
Reactions are grouped by the subsystem they have in other AGORA2 strains.

reaction | equation | compartment | EC | gene rule | PMID
ADSL1r: adenylsuccinate lyase | N6-(1,2-Dicarboxyethyl)-AMP <-> AMP + Fumarate | cytoplasm | 4.3.2.2 | Psudomonas_stutzeri_ATCC_17588_LMG_11199__.RAST.CDS.3439 | -
ADSL2r: adenylosuccinate lyase | (S)-2-[5-Amino-1-(5-phospho-D-ribosyl)imidazole-4-carboxamido]succinate <-> 5-Amino-1-(5-Phospho-D-ribosyl)imidazole-4-carboxamide + Fumarate | cytoplasm | 4.3.2.2 | Psudomonas_stutzeri_ATCC_17588_LMG_11199__.RAST.CDS.3439 | -
AICART: Phosphoribosylaminoimidazolecarboxamide Formyltransferase | 10-Formyltetrahydrofolate + 5-Amino-1-(5-Phospho-D-ribosyl)imidazole-4-carboxamide <-> 5-Formamido-1-(5-phospho-D-ribosyl)imidazole-4-carboxamide + 5,6,7,8-Tetrahydrofolate | cytoplasm | 2.1.2.3 | 96563.4.3337_12.peg | -
IMPC: IMP Cyclohydrolase | H2O + IMP <-> 5-Formamido-1-(5-phospho-D-ribosyl)imidazole-4-carboxamide | cytoplasm | 2.1.2.3, 3.5.4.10 | 96563.4.3337_12.peg | -
GLUPRT: Glutamine Phosphoribosyldiphosphate Amidotransferase | L-glutamine + H2O + 5-Phospho-alpha-D-ribose 1-diphosphate -> L-glutamate + Diphosphate + 5-Phospho-beta-D-ribosylamine | cytoplasm | 2.4.2.14 | 96563.4.1690.peg | -
PRAGS: phosphoribosylglycinamide synthetase | ATP + Glycine + 5-Phospho-beta-D-ribosylamine -> ADP + N1-(5-Phospho-D-ribosyl)glycinamide + H+ + phosphate | cytoplasm | 6.3.4.13 | 96563.4.3338.peg | -
GARFTi: phosphoribosylglycinamide formyltransferase, irreversible | 10-Formyltetrahydrofolate + N1-(5-Phospho-D-ribosyl)glycinamide -> N2-Formyl-N1-(5-phospho-D-ribosyl)glycinamide + H+ + 5,6,7,8-Tetrahydrofolate | cytoplasm | 2.1.2.2 | 96563.4.1092_4.peg or 96563.4.2861_3.peg | -
PRFGS: Phosphoribosylformylglycinamidine Synthase | ATP + N2-Formyl-N1-(5-phospho-D-ribosyl)glycinamide + L-glutamine + H2O -> ADP + 2-(Formamido)-N1-(5-phospho-D-ribosyl)acetamidine + L-glutamate + H+ + phosphate | cytoplasm | 6.3.5.3 | 96563.4.1085_5_6.peg or 96563.4.1085_5_6.peg | -
PRAIS: phosphoribosylaminoimidazole synthase | ATP + 2-(Formamido)-N1-(5-phospho-D-ribosyl)acetamidine -> ADP + 5-amino-1-(5-phospho-D-ribosyl)imidazole + 2 H+ + phosphate | cytoplasm | 6.3.3.1 | 96563.4.2860_8.peg | -
AIRC4: Phosphoribosylaminoimidazole carboxylase | 5-amino-1-(5-phospho-D-ribosyl)imidazole + ATP + Bicarbonate -> 5-amino-1-(5-phospho-D-ribosyl)imidazole-4-carboxylate + ADP + H+ + phosphate | cytoplasm | 4.1.1.21 | 96563.4.267_22.peg or 96563.4.268_9.peg | -
PRASCSi: phosphoribosylaminoimidazolesuccinocarboxamide synthase | 5-amino-1-(5-phospho-D-ribosyl)imidazole-4-carboxylate + L-aspartate + ATP -> (S)-2-[5-Amino-1-(5-phospho-D-ribosyl)imidazole-4-carboxamido]succinate + ADP + H+ + phosphate | cytoplasm | 6.3.2.6 | 96563.4.2816_10.peg | -
GART: GAR transformylase-T | ATP + Formate + N1-(5-Phospho-D-ribosyl)glycinamide -> ADP + N2-Formyl-N1-(5-phospho-D-ribosyl)glycinamide + H+ + phosphate | cytoplasm | 2.1.2.- | Psudomonas_stutzeri_ATCC_17588_LMG_11199__.RAST.CDS.1485 | -